Pathway: Nicotinate and nicotinamide metabolism - Corynebacterium ammoniagenes
KEGG pathway camg00760
Organism: Corynebacterium ammoniagenes (Prokaryotes > Bacteria > Actinomycetota > Corynebacterium)
Derived from the reference map by orthology, which does not show that the pathway is active here.
Class: Metabolism > Metabolism of cofactors and vitamins

NAD biosynthesis, aspartate => quinolinate => NAD (module M00115, complete in this genome):
1. L-Aspartate => Iminoaspartate. L-Aspartate + NAD+ <=> Iminoaspartate + NADH + H+ (R07410, EC 1.4.1.21). Catalysed by aspartate dehydrogenase: CAMM_08855. Alternatively: L-Aspartate + NADP+ <=> Iminoaspartate + NADPH + H+ (R07407, EC 1.4.1.21). Catalysed by aspartate dehydrogenase: CAMM_08855.
2. Iminoaspartate => Quinolinate. Quinolinate + 2 H2O + Orthophosphate <=> Iminoaspartate + Glycerone phosphate (R04292, EC 2.5.1.72). Catalysed by quinolinate synthase: CAMM_12035.
3. Quinolinate => Nicotinate D-ribonucleotide. Nicotinate D-ribonucleotide + Diphosphate + CO2 <=> Quinolinate + 5-Phospho-alpha-D-ribose 1-diphosphate (R03348, EC 2.4.2.19). Catalysed by nicotinate-nucleotide pyrophosphorylase (carboxylating): CAMM_12025.
4. Nicotinate D-ribonucleotide <=> Deamino-NAD+. ATP + Nicotinate D-ribonucleotide <=> Diphosphate + Deamino-NAD+ (R03005, EC 2.7.7.18). Catalysed by nicotinate-nucleotide adenylyltransferase: CAMM_03945.
5. Deamino-NAD+ => NAD+. ATP + Deamino-NAD+ + Ammonia <=> AMP + Diphosphate + NAD+ (R00189, EC 6.3.1.5). Catalysed by NAD+ synthase: CAMM_10620.

Further reactions:
  Succinate semialdehyde => Succinate. Succinate semialdehyde + NAD+ + H2O <=> Succinate + NADH + H+ (R00713, EC 1.2.1.16). Catalysed by succinate-semialdehyde dehydrogenase / glutarate-semialdehyde dehydrogenase: CAMM_03915, CAMM_10065, CAMM_10095.
  Succinate semialdehyde => Succinate. Succinate semialdehyde + NADP+ + H2O <=> Succinate + NADPH + H+ (R00714, EC 1.2.1.16, 1.2.1.79). Catalysed by succinate-semialdehyde dehydrogenase / glutarate-semialdehyde dehydrogenase: CAMM_03915, CAMM_10065, CAMM_10095.
  Nicotinate D-ribonucleotide <=> Nicotinate. Nicotinate D-ribonucleotide + Diphosphate + ADP + Orthophosphate <=> Nicotinate + 5-Phospho-alpha-D-ribose 1-diphosphate + ATP + H2O + H+ (R01724, EC 6.3.4.21). Catalysed by nicotinate phosphoribosyltransferase: CAMM_10555.
  Nicotinate D-ribonucleotide => Nicotinate D-ribonucleoside. Nicotinate D-ribonucleotide + H2O <=> Nicotinate D-ribonucleoside + Orthophosphate (R03346, EC 3.1.3.5). Catalysed by 5'-nucleotidase: CAMM_06310; 5'-nucleotidase: CAMM_04560.
  Deamino-NAD+ => Nicotinate D-ribonucleotide. Deamino-NAD+ + H2O <=> AMP + Nicotinate D-ribonucleotide (R03004, EC 3.6.1.22). Catalysed by NAD+ diphosphatase: CAMM_09840.
  Nicotinamide => Nicotinate. Nicotinamide + H2O <=> Nicotinate + Ammonia (R01268, EC 3.5.1.19). Catalysed by nicotinamidase/pyrazinamidase: CAMM_04485.
  NAD+ => Nicotinamide D-ribonucleotide. NAD+ + H2O <=> AMP + Nicotinamide D-ribonucleotide (R00103, EC 3.6.1.22). Catalysed by NAD+ diphosphatase: CAMM_09840.
  Nicotinamide D-ribonucleotide <=> NAD+. ATP + Nicotinamide D-ribonucleotide <=> Diphosphate + NAD+ (R00137, EC 2.7.7.18). Catalysed by nicotinate-nucleotide adenylyltransferase: CAMM_03945.
  NAD+ => NADP+. ATP + NAD+ <=> ADP + NADP+ (R00104, EC 2.7.1.23). Catalysed by NAD+ kinase: CAMM_07250.
  NAD+ => Nicotinamide. NAD+ + Histone N6-acetyl-L-lysine + H2O <=> Nicotinamide + Histone-L-lysine + O-Acetyl-ADP-ribose + H+ (R10633, EC 2.3.1.286). Catalysed by NAD-dependent protein deacetylase/lipoamidase: CAMM_00915.
  NAD+ => Nicotinamide. NAD+ + Protein N6-acetyl-L-lysine + H2O <=> Nicotinamide + Protein lysine + O-Acetyl-ADP-ribose + H+ (R10634, EC 2.3.1.286). Catalysed by NAD-dependent protein deacetylase/lipoamidase: CAMM_00915.
  Nicotinamide D-ribonucleotide => Nicotinate D-ribonucleotide. Nicotinamide D-ribonucleotide + H2O <=> Nicotinate D-ribonucleotide + Ammonia (R02322, EC 3.5.1.42). Catalysed by nicotinamide-nucleotide amidase: CAMM_05820.
  Nicotinamide D-ribonucleotide => Nicotinamide-beta-riboside. Nicotinamide D-ribonucleotide + H2O <=> Nicotinamide-beta-riboside + Orthophosphate (R02323, EC 3.1.3.5). Catalysed by 5'-nucleotidase: CAMM_06310; 5'-nucleotidase: CAMM_04560.

Modules complete in this genome:
  NAD biosynthesis, aspartate => quinolinate => NAD (M00115)
